miR-7 (seed GGAAGAC)
Monodelphis domestica, TargetScanHuman 8.0

Members: mdo-miR-7 UGGAAGACUAGUGAUUUUGUUG

Method: default predictions from seed matches in 3' UTRs; a lower score predicts stronger repression; sites lie in this species' sequence aligned to the human 3' UTR, and genes are matched by the human symbol

Cumulative weighted context++ score -0.4 or lower (34):
- FAM131B (family with sequence similarity 131 member B)
- RBMS1 (RNA binding motif single stranded interacting protein 1)
- OST4 (oligosaccharyltransferase complex subunit 4, non-catalytic)
- MEGF9 (multiple EGF like domains 9)
- GLI3 (GLI family zinc finger 3)
- WDFY4 (WDFY family member 4)
- LRRC1 (leucine rich repeat containing 1)
- IRS2 (insulin receptor substrate 2)
- IARS1 (isoleucyl-tRNA synthetase 1)
- GRP (gastrin releasing peptide)
- ARID4A (AT-rich interaction domain 4A)
- RAF1 (Raf-1 proto-oncogene, serine/threonine kinase)
- KSR1 (kinase suppressor of ras 1)
- CKAP4 (cytoskeleton associated protein 4)
- ACTC1 (actin alpha cardiac muscle 1)
- VDAC1 (voltage dependent anion channel 1)
- CUL5 (cullin 5)
- TFRC (transferrin receptor)
- KLF4 (KLF transcription factor 4)
- GINS3 (GINS complex subunit 3)
- RASL10B (RAS like family 10 member B)
- NAA60 (N-alpha-acetyltransferase 60, NatF catalytic subunit)
- FNDC4 (fibronectin type III domain containing 4)
- CNN3 (calponin 3)
- TDRP (testis development related protein)
- IL1RAPL1 (interleukin 1 receptor accessory protein like 1)
- STOX2 (storkhead box 2)
- EPHA3 (EPH receptor A3)
- RGS7BP (regulator of G protein signaling 7 binding protein)
- RSBN1 (round spermatid basic protein 1)
- FAM168A (family with sequence similarity 168 member A)
- PACSIN1 (protein kinase C and casein kinase substrate in neurons 1)
- SLC38A4 (solute carrier family 38 member 4)
- TMED9 (transmembrane p24 trafficking protein 9)

Score from -0.4 to -0.2 (83):
- ABLIM1 (actin binding LIM protein 1)
- ADAM11 (ADAM metallopeptidase domain 11)
- ADCY9 (adenylate cyclase 9)
- ADRA2B (adrenoceptor alpha 2B)
- ATP2B2 (ATPase plasma membrane Ca2+ transporting 2)
- C16orf47
- C1orf131
- C20orf24
- CCDC43 (coiled-coil domain containing 43)
- CGGBP1 (CGG triplet repeat binding protein 1)
- CNOT8 (CCR4-NOT transcription complex subunit 8)
- COL2A1 (collagen type II alpha 1 chain)
- CSMD3 (CUB and Sushi multiple domains 3)
- DACH1 (dachshund family transcription factor 1)
- DIRAS1 (DIRAS family GTPase 1)
- EIF4EBP2 (eukaryotic translation initiation factor 4E binding protein 2)
- ENAH (ENAH actin regulator)
- ESRRG (estrogen related receptor gamma)
- FLRT2 (fibronectin leucine rich transmembrane protein 2)
- FXN (frataxin)
- G3BP2 (G3BP stress granule assembly factor 2)
- GABRA1 (gamma-aminobutyric acid type A receptor subunit alpha1)
- GALNT3 (polypeptide N-acetylgalactosaminyltransferase 3)
- GOLGB1 (golgin B1)
- HCN1 (hyperpolarization activated cyclic nucleotide gated potassium channel 1)
- HERPUD2 (HERPUD family member 2)
- HS3ST5 (heparan sulfate-glucosamine 3-sulfotransferase 5)
- HYCC2 (hyccin PI4KA lipid kinase complex subunit 2)
- IFT56 (intraflagellar transport 56)
- KCNJ2 (potassium inwardly rectifying channel subfamily J member 2)
- KCTD7 (potassium channel tetramerization domain containing 7)
- KDM3B (lysine demethylase 3B)
- KIF16B (kinesin family member 16B)
- KMT5A (lysine methyltransferase 5A)
- LEMD3 (LEM domain containing 3)
- LRRC36 (leucine rich repeat containing 36)
- LRRC8B (leucine rich repeat containing 8 VRAC subunit B)
- MAFG (MAF bZIP transcription factor G)
- MAP4 (microtubule associated protein 4)
- NECAB1 (N-terminal EF-hand calcium binding protein 1)
- NUDT8 (nudix hydrolase 8)
- ONECUT2 (one cut homeobox 2)
- OXR1 (oxidation resistance 1)
- PATL1 (PAT1 homolog 1, processing body mRNA decay factor)
- PBX3 (PBX homeobox 3)
- PDE4B (phosphodiesterase 4B)
- PDE4D (phosphodiesterase 4D)
- PDXDC1 (pyridoxal dependent decarboxylase domain containing 1)
- PFN2 (profilin 2)
- PHACTR4 (phosphatase and actin regulator 4)
- PIM1 (Pim-1 proto-oncogene, serine/threonine kinase)
- PLCB1 (phospholipase C beta 1)
- PPP4R1 (protein phosphatase 4 regulatory subunit 1)
- PSME3 (proteasome activator subunit 3)
- RBFOX1 (RNA binding fox-1 homolog 1)
- RNF150 (ring finger protein 150)
- RPS6KB1 (ribosomal protein S6 kinase B1)
- SATB1 (SATB homeobox 1)
- SEMA4C (semaphorin 4C)
- SEPTIN8 (septin 8)
- SIX4 (SIX homeobox 4)
- SLC16A7 (solute carrier family 16 member 7)
- SLC38A2 (solute carrier family 38 member 2)
- SLC39A2 (solute carrier family 39 member 2)
- SLC44A2 (solute carrier family 44 member 2 (CTL2 blood group))
- SLC4A4 (solute carrier family 4 member 4)
- SRRM3 (serine/arginine repetitive matrix 3)
- STK11 (serine/threonine kinase 11)
- TAB2 (TGF-beta activated kinase 1 (MAP3K7) binding protein 2)
- TCF12 (transcription factor 12)
- TGIF2-C20orf24
- TMEM26 (transmembrane protein 26)
- TMUB2 (transmembrane and ubiquitin like domain containing 2)
- TRIM33 (tripartite motif containing 33)
- UBE3A (ubiquitin protein ligase E3A)
- UBLCP1 (ubiquitin like domain containing CTD phosphatase 1)
- VCF1 (VCP nuclear cofactor family member 1)
- WAPL (WAPL cohesin release factor)
- WDR47 (WD repeat domain 47)
- ZBTB38 (zinc finger and BTB domain containing 38)
- ZC3H4 (zinc finger CCCH-type containing 4)
- ZNF148 (zinc finger protein 148)
- ZNF395 (zinc finger protein 395)

Score weaker than -0.2, or not scored (172):
GJC1, PPARGC1B, OSBPL11, CRLS1, SURF4, ADGRA2, EED, ATXN7, CREBRF, SRGAP2, BCORL1, SHANK3, SPOPL, FOXN3, ATXN1, KDM2A, UHMK1, C6orf62, PTPMT1, NOL7, EXOSC2, MBD2, EHD1, NFIA, ZNF385B,
ARID2, VPS13B, PTGFRN, PSEN1, CDH20, BASP1, PPARD, PHF21A, GATA6, EIF4E, KIF13A, ZBTB7C, POTEM, CAND1, LARP4B, ZBTB43, PTAR1, TMEM120B, RYBP, UBE2G1, BLOC1S4, SLC16A10, ADGRL2, PAK2, SPATA2,
PLAG1, PYURF, PPL, C1orf21, PGM3, PIK3CB, RNF144A, SMG6, SH3GLB1, XPO7, IGF1R, TNC, KPNA1, SLC25A16, NFIC, NFAT5, ZBTB20, PITPNA, PYGO1, USP48, TGFBR2, IGLON5, BEND3, CPEB2, TMEM178B,
PAX6, SHOX, SGK1, ELAVL3, NR1H2, LOC100024209, FAM120A, NFIB, PAPPA, CADM1, JADE1, C10orf2, WNT2B, DST, GSPT1, GMPPB, HBP1, FAM110B, KMT2A, GPBP1, PRSS21, ABI2, PARD6B, KRAS, TIMM22,
LOC100012755, TCF4, TNRC6A, SRSF1, MARF1, SEMA6D, TNK2, WWP1, RSPRY1, ZHX3, COL1A2, POGK, TNRC6B, PCGF5, ZFP91, SPSB1, FXR1, GATAD2B, DNMT3A, HDLBP, HNRNPUL2, RBMS3, SHANK2, GAL3ST3, OTUD7A,
CSMD1, POTEG, MAP1B, TSPOAP1, FAM168B, PICALM, PURB, PIAS1, COXFA4, MFRP, POTEE, MAPKAP1, SSBP2, ATRN, C16orf70, ZFAND4, ARSG, ARF4, SLC5A3, TBC1D30, UBXN2B, NR4A3, SPAG9, KDM7A, SCRN2,
IRS1, TMEM64, ZNF609, GSE1, VAMP2, CADM3, ECSIT, VTI1A, SMG1, VSTM4, VDAC3, MED13L, STRN3, TASOR, UBE2D3, CERT1, AGPS, KLHL28, SH3D19, PRKCB, HHIP, LOC100019816
